UMP biosynthesis via de novo pathway in Vreelandella populi

Class: Pyrimidine metabolism. Proteins placed by automatic annotation (unreviewed entries).

Sub-pathway: (S)-dihydroorotate from bicarbonate
Step 1 of 3: carbamoyl-phosphate synthase (glutamine-hydrolyzing) (EC 6.3.5.5); glutaminase (EC 3.5.1.2). Genes: carA (ELY37_15060, A0A3S0YIJ1)
  hydrogencarbonate + L-glutamine + 2 ATP + H2O = carbamoyl phosphate + L-glutamate + 2 ADP + phosphate + 2 H(+) [RHEA:18633]
  L-glutamine + H2O = L-glutamate + NH4(+) [RHEA:15889]
Step 1 of 3: carbamoyl-phosphate synthase (glutamine-hydrolyzing) (EC 6.3.5.5); carbamoyl-phosphate synthase (ammonia) (EC 6.3.4.16). Genes: carB (ELY37_15065, A0A433L9N0)
  hydrogencarbonate + L-glutamine + 2 ATP + H2O = carbamoyl phosphate + L-glutamate + 2 ADP + phosphate + 2 H(+) [RHEA:18633]
  hydrogencarbonate + NH4(+) + 2 ATP = carbamoyl phosphate + 2 ADP + phosphate + 2 H(+) [RHEA:18029]
Step 2 of 3: aspartate carbamoyltransferase (EC 2.1.3.2). Genes: ELY37_07090 (A0A3S0ZG21)
  carbamoyl phosphate + L-aspartate = N-carbamoyl-L-aspartate + phosphate + H(+) [RHEA:20013]
Step 3 of 3: dihydroorotase (EC 3.5.2.3). Genes: pyrC (ELY37_17835, A0A3S0WZM5)
  (S)-dihydroorotate + H2O = N-carbamoyl-L-aspartate + H(+) [RHEA:24296]

Sub-pathway: orotate from (S)-dihydroorotate (quinone route)
Step 1 of 1: dihydroorotate dehydrogenase (quinone) (EC 1.3.5.2). Genes: pyrD (ELY37_03885, A0A3S0WQ92)
  (S)-dihydroorotate + a quinone = orotate + a quinol [RHEA:30187]

Sub-pathway: UMP from orotate
Step 1 of 2: orotate phosphoribosyltransferase (EC 2.4.2.10). Genes: pyrE (ELY37_06640, A0A433LEW7)
  orotidine 5'-phosphate + diphosphate = orotate + 5-phospho-alpha-D-ribose 1-diphosphate [RHEA:10380]
Step 2 of 2: orotidine-5'-phosphate decarboxylase (EC 4.1.1.23). Genes: pyrF (ELY37_18545, A0A433L742)
  orotidine 5'-phosphate + H(+) = UMP + CO2 [RHEA:11596]
